A KEGG organism pathway
Organism: Oxyplasma meridianum (Prokaryotes > Archaea > Thermoplasmatota > Oxyplasma)
Projected from a reference pathway through KEGG orthologs, so not all of it need apply to this organism.
Only part of this genome's gene assignments is listed here.

## Reactions
* Oxaloacetate => (S)-Malate. (S)-Malate + NAD+ <=> Oxaloacetate + NADH + H+ (R00342, EC 1.1.1.37). Catalysed by malate dehydrogenase: mdh (OXIME_001136).
* Acetate <=> Acetyl-CoA. ATP + Acetate + CoA <=> AMP + Diphosphate + Acetyl-CoA (R00235, EC 6.2.1.1). Catalysed by acetyl-CoA synthetase: acs (OXIME_001356).
* (2R)-3-Sulfolactate => 3-Sulfopyruvate. (2R)-3-Sulfolactate + NAD+ <=> 3-Sulfopyruvate + NADH + H+ (R07136, EC 1.1.1.37). Catalysed by malate dehydrogenase: mdh.
* Glycerone phosphate <=> D-Fructose 1,6-bisphosphate. D-Fructose 1,6-bisphosphate <=> Glycerone phosphate + D-Glyceraldehyde 3-phosphate (R01068, EC 4.1.2.13). Catalysed by fructose 1,6-bisphosphate aldolase/phosphatase: fbp (OXIME_001002).
* D-Fructose 1,6-bisphosphate => D-Fructose 6-phosphate. D-Fructose 1,6-bisphosphate + H2O <=> D-Fructose 6-phosphate + Orthophosphate (R00762, EC 3.1.3.11). Catalysed by fructose 1,6-bisphosphate aldolase/phosphatase: fbp.
* Formate => CO2. Formate + NAD+ <=> H+ + CO2 + NADH (R00519, EC 1.17.1.9). Catalysed by formate dehydrogenase major subunit: fdhF (OXIME_000078).

Name of this pathway: Methane metabolism - Oxyplasma meridianum
KEGG pathway omr00680
Class: Metabolism > Energy metabolism

Methane is metabolized principally by methanotrophs and methanogens in the global carbon cycle. Methanotrophs consume methane as the only source of carbon, while methanogens produce methane as a metabolic byproduct. Methylotrophs, which are microorganisms that can obtain energy for growth by oxidizing one-carbon compounds, such as methanol and methane, are situated between methanotrophs and methanogens. Methanogens can obtain energy for growth by converting a limited number of substrates to methane under anaerobic conditions. Three types of methanogenic pathways are known: CO2 to methane, methanol to methane, and acetate to methane. Methanogens use 2-mercaptoethanesulfonate (CoM; coenzyme M) as the terminal methyl carrier in methanogenesis and have four enzymes for CoM biosynthesis. Coenzyme B-Coenzyme M heterodisulfide reductase (Hdr), requiring for the final reaction steps of methanogenic pathway, is divided into two types: cytoplasmic HdrABC in most methanogens and membrane-bound HdrED in Methanosarcina species. In methanotrophs and methyltrophs methane is oxidized to form formaldehyde, which is at the diverging point for further oxidation to CO2 for energy source and assimilation for biosynthesis. There are three pathways that convert formaldehyde to C2 or C3 compounds: serine pathway, ribulose monophosphate pathway, and xylulose monophosphate pathway. The first two pathways are found in prokaryotes and the third is found in yeast. As a special case of methylotrophs, various amines can be used as carbon sources in trimethylamine metabolism.
